Organism: Acer truncatum
Source: MapMan bin assignment (PLAZA 5.0)

Genes assigned to this bin (2):
- Atru.chr11.911
- Atru.chr7.866

MapMan bin: External stimuli response > light > UV-A/blue light > zeitlupe-mediated photoperception > substrate adaptor of SCF E3 ubiquitin ligase complex (ADO)
Identifier: 26.1.2.3.1
Parent bin: External stimuli response > light > UV-A/blue light > zeitlupe-mediated photoperception
